Organism: Lotus japonicus
Source: MapMan bin assignment (PLAZA 5.0)

Geranylgeranyltransferase (RGT) complex (4):
Lj1g0007093 Lj2g0026862 Lj4g0004931 Lj4g0017678

GDP-dissociation inhibitor (2):
Lj4g0027332, Lj4g0027710

Displacement factor (GDF) activities (12):
Lj5g0025768 Lj1g0003588 Lj5g0024608 Lj3g0017587 Lj3g0012699 Lj5g0007561 Lj6g0016491 Lj3g0020222 Lj1g0023489 LjContig00357g0026504 Lj3g0021836 Lj2g0000281

MapMan bin: Vesicle trafficking > post-Golgi trafficking > vesicle tethering > RAB-GTPase membrane association
Identifier: 22.3.4.4
Parent bin: Vesicle trafficking > post-Golgi trafficking > vesicle tethering
Child terms with annotated genes: Vesicle trafficking > post-Golgi trafficking > vesicle tethering > RAB-GTPase membrane association > RAB-GTPase geranylgeranyltransferase (RGT) complex (4); Vesicle trafficking > post-Golgi trafficking > vesicle tethering > RAB-GTPase membrane association > RAB-GTPase GDP-dissociation inhibitor (RAB-GDI) (2); Vesicle trafficking > post-Golgi trafficking > vesicle tethering > RAB-GTPase membrane association > RAB-GDI displacement factor (GDF) activities (12)
